# Fatty acid degradation - Bifidobacterium angulatum
KEGG pathway bang00071
Organism: Bifidobacterium angulatum (Prokaryotes > Bacteria > Actinomycetota > Bifidobacterium)
Derived from the reference map by orthology, which does not show that the pathway is active here.
Class: Metabolism > Lipid metabolism

Reactions
- Hexadecanoic acid <=> Palmitoyl-CoA. ATP + Hexadecanoic acid + CoA <=> AMP + Palmitoyl-CoA + Diphosphate (R01280, EC 6.2.1.3). Catalysed by long-chain-fatty-acid---CoA ligase: BBAG_0735, BBAG_0755, BBAG_0229, BBAG_0845, BBAG_0846.
- Primary alcohol <=> Aldehyde. Primary alcohol + NAD+ <=> Aldehyde + NADH + H+ (R00623, EC 1.1.1.1). Catalysed by acetaldehyde dehydrogenase / alcohol dehydrogenase: BBAG_1345.

Modules complete in this genome
- beta-Oxidation, acyl-CoA synthesis (M00086)
